MapMan bin: Carbohydrate metabolism > nucleotide sugar biosynthesis > UDP-D-glucuronic acid biosynthesis > myo-inositol oxidation pathway (MIOP)
Species: Cenchrus purpureus
Database: MapMan bin assignment (PLAZA 5.0)
Identifier: 3.13.3.2
Parent bin: Carbohydrate metabolism > nucleotide sugar biosynthesis > UDP-D-glucuronic acid biosynthesis
Child terms with annotated genes: Carbohydrate metabolism > nucleotide sugar biosynthesis > UDP-D-glucuronic acid biosynthesis > myo-inositol oxidation pathway (MIOP) > myo-inositol oxygenase (2); Carbohydrate metabolism > nucleotide sugar biosynthesis > UDP-D-glucuronic acid biosynthesis > myo-inositol oxidation pathway (MIOP) > D-glucuronic acid kinase (3); Carbohydrate metabolism > nucleotide sugar biosynthesis > UDP-D-glucuronic acid biosynthesis > myo-inositol oxidation pathway (MIOP) > multifunctional UDP-monosaccharide pyrophosphorylase (3)

Carbohydrate metabolism > nucleotide sugar biosynthesis > UDP-D-glucuronic acid biosynthesis > myo-inositol oxidation pathway (MIOP) > myo-inositol oxygenase (2):
- GWHGAORA023556
- GWHGAORA056776

Carbohydrate metabolism > nucleotide sugar biosynthesis > UDP-D-glucuronic acid biosynthesis > myo-inositol oxidation pathway (MIOP) > D-glucuronic acid kinase (3):
GWHGAORA051800, GWHGAORA018811, GWHGAORA051809

Carbohydrate metabolism > nucleotide sugar biosynthesis > UDP-D-glucuronic acid biosynthesis > myo-inositol oxidation pathway (MIOP) > multifunctional UDP-monosaccharide pyrophosphorylase (3):
GWHGAORA028919, GWHGAORA028938, GWHGAORA057599
